Tricarboxylic acid cycle in Thalassotalea agarivorans

Class: Carbohydrate metabolism. Proteins placed by automatic annotation (unreviewed entries).

Sub-pathway: isocitrate from oxaloacetate
Step 1 of 2: citrate synthase (unknown stereospecificity) (EC 2.3.3.16); citrate (Si)-synthase (EC 2.3.3.1). Genes: SAMN05660429_00622 (A0A1H9ZXB8)
  oxaloacetate + acetyl-CoA + H2O = citrate + CoA + H(+) [RHEA:16845]
Step 1 of 2: citrate synthase (unknown stereospecificity) (EC 2.3.3.16); citrate (Si)-synthase (EC 2.3.3.1); 2-methylcitrate synthase (EC 2.3.3.5). Genes: SAMN05660429_01949 (A0A1I0EUJ1)
  oxaloacetate + acetyl-CoA + H2O = citrate + CoA + H(+) [RHEA:16845]
  propanoyl-CoA + oxaloacetate + H2O = (2S,3S)-2-methylcitrate + CoA + H(+) [RHEA:23780]
Step 2 of 2: aconitate hydratase (EC 4.2.1.3); 2-methylisocitrate dehydratase (EC 4.2.1.99). Genes: SAMN05660429_00092 (A0A1H9Y679)
  citrate = D-threo-isocitrate [RHEA:10336]
  (2S,3R)-3-hydroxybutane-1,2,3-tricarboxylate = 2-methyl-cis-aconitate + H2O [RHEA:17941]

Sub-pathway: succinate from succinyl-CoA (ligase route)
Step 1 of 1: succinate--CoA ligase (ADP-forming) (EC 6.2.1.5); succinate--CoA ligase (GDP-forming) (EC 6.2.1.4). Genes: sucD (SAMN05660429_00630, A0A1H9ZY93), sucC (SAMN05660429_00629, A0A1H9ZZB2)
  succinate + ATP + CoA = succinyl-CoA + ADP + phosphate [RHEA:17661]
  GTP + succinate + CoA = succinyl-CoA + GDP + phosphate [RHEA:22120]

Sub-pathway: fumarate from succinate (eukaryal route)
Step 1 of 1: succinate dehydrogenase (EC 1.3.5.1). Genes: SAMN05660429_00625 (A0A1H9ZXR4)
  a quinone + succinate = fumarate + a quinol [RHEA:40523]

Not placed at a step:
Other members. Genes: SAMN05660429_00624 (A0A1H9ZXM9)
